Cysteine biosynthesis in Temperatibacter marinus NBRC 110045

Genome GCF_031598375.1 (Alphaproteobacteria); 6 of 8 orthologous groups present.

- CysN, Sulfate adenylyltransferase large subunit (COG2895; EC 2.7.7.4): QGN29_RS02160 (WP_310799019.1, 634 aa)
- CysC, Adenylylsulfate kinase (COG0529; EC 2.7.1.25): QGN29_RS02160 (WP_310799019.1, 634 aa)
- CysH, Phosphoadenylyl sulfate (PAPS) reductase (COG0175; EC 1.8.4.8): QGN29_RS02155 (WP_310799018.1, 299 aa), QGN29_RS08115 (WP_310797352.1, 242 aa)
- CysI, Sulfite reductase beta subunit (hemoprotein) (COG0155; EC 1.8.1.2): QGN29_RS08125 (WP_310797354.1, 550 aa)
- CysE, Serine acetyltransferase (COG1045; EC 2.3.1.30): QGN29_RS00575 (WP_310798694.1, 227 aa)
- CysK, Cysteine synthase (COG0031; EC 2.5.1.47): QGN29_RS05035 (WP_310799594.1, 306 aa), QGN29_RS13990 (WP_310798495.1, 348 aa)
Not found in this genome: MET3 (COG2046), CysJ (COG0369)
